Pinene, camphor and geraniol degradation - Pseudomonas yamanorum
KEGG pathway pym00907
Organism: Pseudomonas yamanorum (Prokaryotes > Bacteria > other Gammaproteobacteria > Pseudomonas)
Derived from the reference map by orthology, which does not show that the pathway is active here.
Class: Metabolism > Metabolism of terpenoids and polyketides

[Reactions]
* Geranoyl-CoA => 3-(4-Methylpent-3-en-1-yl)pent-2-enedioyl-CoA. ATP + Geranoyl-CoA + HCO3- <=> ADP + Orthophosphate + 3-(4-Methylpent-3-en-1-yl)pent-2-enedioyl-CoA (R03494, EC 6.4.1.5). Catalysed by geranyl-CoA carboxylase alpha subunit: AK972_1688; geranyl-CoA carboxylase beta subunit: AK972_1691.
* 3-(4-Methylpent-3-en-1-yl)pent-2-enedioyl-CoA => 3-Hydroxy-3-(4-methylpent-3-en-1-yl)glutaryl-CoA. 3-Hydroxy-3-(4-methylpent-3-en-1-yl)glutaryl-CoA <=> 3-(4-Methylpent-3-en-1-yl)pent-2-enedioyl-CoA + H2O (R03493, EC 4.2.1.57). Catalysed by isohexenylglutaconyl-CoA hydratase: AK972_1689.
* 3-Hydroxy-3-(4-methylpent-3-en-1-yl)glutaryl-CoA => 7-Methyl-3-oxo-6-octenoyl-CoA. 3-Hydroxy-3-(4-methylpent-3-en-1-yl)glutaryl-CoA <=> 7-Methyl-3-oxo-6-octenoyl-CoA + Acetate (R08090, EC 4.1.3.4). Catalysed by hydroxymethylglutaryl-CoA lyase: AK972_1904, AK972_4559.
* 7-Methyl-3-oxo-6-octenoyl-CoA => 5-Methylhex-4-enoyl-CoA. 7-Methyl-3-oxo-6-octenoyl-CoA + CoA <=> 5-Methylhex-4-enoyl-CoA + Acetyl-CoA (R08091, EC 2.3.1.16). Catalysed by acetyl-CoA acyltransferase: AK972_1436, AK972_4006, AK972_4243.
* (2E)-5-Methylhexa-2,4-dienoyl-CoA => 3-Hydroxy-5-methylhex-4-enoyl-CoA. (2E)-5-Methylhexa-2,4-dienoyl-CoA + H2O <=> 3-Hydroxy-5-methylhex-4-enoyl-CoA (R08093, EC 4.2.1.17). Catalysed by enoyl-CoA hydratase: AK972_2819, AK972_3992; 3-hydroxyacyl-CoA dehydrogenase / enoyl-CoA hydratase / 3-hydroxybutyryl-CoA epimerase: AK972_1417; 3-hydroxyacyl-CoA dehydrogenase / enoyl-CoA hydratase / 3-hydroxybutyryl-CoA epimerase / enoyl-CoA isomerase: AK972_4244.
* 3-Hydroxy-5-methylhex-4-enoyl-CoA => 5-Methyl-3-oxo-4-hexenoyl-CoA. 3-Hydroxy-5-methylhex-4-enoyl-CoA + NAD+ <=> 5-Methyl-3-oxo-4-hexenoyl-CoA + NADH + H+ (R08094, EC 1.1.1.35). Catalysed by 3-hydroxyacyl-CoA dehydrogenase / enoyl-CoA hydratase / 3-hydroxybutyryl-CoA epimerase: AK972_1417; 3-hydroxyacyl-CoA dehydrogenase / enoyl-CoA hydratase / 3-hydroxybutyryl-CoA epimerase / enoyl-CoA isomerase: AK972_4244.
* 5-Methyl-3-oxo-4-hexenoyl-CoA => 3-Methylcrotonyl-CoA. 5-Methyl-3-oxo-4-hexenoyl-CoA + CoA <=> 3-Methylcrotonyl-CoA + Acetyl-CoA (R08095, EC 2.3.1.16). Catalysed by acetyl-CoA acyltransferase: AK972_1436, AK972_4006, AK972_4243.
* cis-2-Methyl-5-isopropylhexa-2,5-dienoyl-CoA => 3-Hydroxy-2,6-dimethyl-5-methylene-heptanoyl-CoA. cis-2-Methyl-5-isopropylhexa-2,5-dienoyl-CoA + H2O <=> 3-Hydroxy-2,6-dimethyl-5-methylene-heptanoyl-CoA (R06411, EC 4.2.1.17). Catalysed by enoyl-CoA hydratase: AK972_2819, AK972_3992; 3-hydroxyacyl-CoA dehydrogenase / enoyl-CoA hydratase / 3-hydroxybutyryl-CoA epimerase: AK972_1417; 3-hydroxyacyl-CoA dehydrogenase / enoyl-CoA hydratase / 3-hydroxybutyryl-CoA epimerase / enoyl-CoA isomerase: AK972_4244.
* trans-2-Methyl-5-isopropylhexa-2,5-dienoyl-CoA => 3-Hydroxy-2,6-dimethyl-5-methylene-heptanoyl-CoA. trans-2-Methyl-5-isopropylhexa-2,5-dienoyl-CoA + H2O <=> 3-Hydroxy-2,6-dimethyl-5-methylene-heptanoyl-CoA (R06412, EC 4.2.1.17). Catalysed by enoyl-CoA hydratase: AK972_2819, AK972_3992; 3-hydroxyacyl-CoA dehydrogenase / enoyl-CoA hydratase / 3-hydroxybutyryl-CoA epimerase: AK972_1417; 3-hydroxyacyl-CoA dehydrogenase / enoyl-CoA hydratase / 3-hydroxybutyryl-CoA epimerase / enoyl-CoA isomerase: AK972_4244.
* Links (R)-(+)-Citronellal and Citronellate. (R)-(+)-Citronellal + NAD+ + H2O <=> Citronellate + NADH + H+ (R08087, EC 1.2.1.-). Catalysed by citronellol/citronellal dehydrogenase: AK972_1692.
* Citronellate => Citronellyl-CoA. Citronellate + CoA + ATP <=> Citronellyl-CoA + AMP + Diphosphate (R08088, EC 6.2.1.-). Catalysed by citronellyl-CoA synthetase: AK972_4022.
* Citronellyl-CoA => Geranoyl-CoA. Citronellyl-CoA + Acceptor <=> Geranoyl-CoA + Reduced acceptor (R08089, EC 1.3.99.-). Catalysed by citronellyl-CoA dehydrogenase: AK972_1690.
* Links (S)-(-)-Citronellal and Citronellate. (S)-(-)-Citronellal + NAD+ + H2O <=> Citronellate + NADH + H+ (R08096, EC 1.2.1.-). Catalysed by citronellol/citronellal dehydrogenase: AK972_1692.
* Links beta-Citronellol and (R)-(+)-Citronellal. beta-Citronellol + NAD+ <=> (R)-(+)-Citronellal + NADH + H+ (R10125, EC 1.1.1.-). Catalysed by citronellol/citronellal dehydrogenase: AK972_1692.
* Links (-)-Citronellol and (S)-(-)-Citronellal. (-)-Citronellol + NAD+ <=> (S)-(-)-Citronellal + NADH + H+ (R10126, EC 1.1.1.-). Catalysed by citronellol/citronellal dehydrogenase: AK972_1692.

[Compounds on the reference map, across all species]
Acetyl-CoA; 2-Methylpropanoyl-CoA; (+)-Camphor; (-)-Camphor; 3-(4-Methylpent-3-en-1-yl)pent-2-enedioyl-CoA; Geranial; Geraniol; Geranoyl-CoA; alpha-Pinene-oxide; 5-Oxo-1,2-campholide; (+)-Bornane-2,5-dione; 3-Methylcrotonyl-CoA; (+)-exo-5-Hydroxycamphor; (Z)-2-Methyl-5-isopropylhexa-2,5-dienal; 3-Hydroxy-3-(4-methylpent-3-en-1-yl)glutaryl-CoA; [(1R)-2,2,3-Trimethyl-5-oxocyclopent-3-enyl]acetyl-CoA; cis-Citral; (R)-(+)-Citronellal; beta-Citronellol; Nerol; alpha-Pinene; Pinocarvone; (S)-(-)-Citronellal; (-)-Citronellol; Myrtenol; Myrtenal; Myrtenic acid; Pinocarveol; trans-2-Methyl-5-isopropylhexa-2,5-dienal; trans-2-Methyl-5-isopropylhexa-2,5-dienoic acid; cis-2-Methyl-5-isopropylhexa-2,5-dienoic acid; trans-2-Methyl-5-isopropylhexa-2,5-dienoyl-CoA; cis-2-Methyl-5-isopropylhexa-2,5-dienoyl-CoA; 3-Hydroxy-2,6-dimethyl-5-methylene-heptanoyl-CoA; 2,6-Dimethyl-5-methylene-3-oxo-heptanoyl-CoA; 3-Isopropylbut-3-enoyl-CoA; 3-Isopropyl-3-butenoic acid; Geranic acid; Citronellate; Citronellyl-CoA; trans-Geranyl-CoA; 7-Methyl-3-oxo-6-octenoyl-CoA; (2E)-5-Methylhexa-2,4-dienoyl-CoA; 3-Hydroxy-5-methylhex-4-enoyl-CoA; 5-Methylhex-4-enoyl-CoA; 5-Methyl-3-oxo-4-hexenoyl-CoA; [(1R)-2,2,3-Trimethyl-5-oxocyclopent-3-enyl]acetate; Bornane-2,6-dione; [(2R)-3,3,4-Trimethyl-6-oxo-3,6-dihydro-1H-pyran-2-yl]acetyl-CoA; (+)-6-exo-Hydroxycamphor; (+)-6-endo-Hydroxycamphor; [(1S)-4-Hydroxy-2,2,3-trimethylcyclopent-3-enyl]acetate; (-)-Bornane-2,5-dione; (-)-5-Oxo-1,2-campholide; (-)-3-exo-Hydroxycamphor

[Related pathways]
* Valine, leucine and isoleucine degradation; Limonene degradation
